Pathway: Glyoxylate and dicarboxylate metabolism - Streptomyces drozdowiczii
KEGG pathway sdrz00630
Organism: Streptomyces drozdowiczii (Prokaryotes > Bacteria > Actinomycetota > Streptomyces)
The steps and any description are KEGG's general ones. This genome's genes are matched to them by orthology.
Class: Metabolism > Carbohydrate metabolism

Propanoyl-CoA metabolism, propanoyl-CoA => succinyl-CoA (module M00741, complete in this genome):
Step 1: Propanoyl-CoA => (S)-Methylmalonyl-CoA. ATP + Propanoyl-CoA + HCO3- <=> ADP + Orthophosphate + (S)-Methylmalonyl-CoA (R01859, EC 6.4.1.3). Catalysed by acetyl-CoA/propionyl-CoA/long-chain acyl-CoA carboxylase, biotin carboxylase, biotin carboxyl carrier protein: NEH16_11670, NEH16_31505; propionyl-CoA/long-chain acyl-CoA carboxylase carboxyl transferase subunit: NEH16_11650; acyl-CoA carboxylase epsilon subunit: NEH16_11655.
Step 2: (S)-Methylmalonyl-CoA => (R)-Methylmalonyl-CoA. (R)-Methylmalonyl-CoA <=> (S)-Methylmalonyl-CoA (R02765, EC 5.1.99.1). Catalysed by methylmalonyl-CoA/ethylmalonyl-CoA epimerase: mce (NEH16_09480).
Step 3: (R)-Methylmalonyl-CoA <=> Succinyl-CoA (R00833, EC 5.4.99.2). Catalysed by methylmalonyl-CoA mutase: scpA (NEH16_29240), mutA (NEH16_29245), NEH16_31590, scpA (NEH16_31595).

Glyoxylate cycle (module M00012, partly present):
Step 1: Acetyl-CoA + Oxaloacetate <=> Citrate. Citrate + CoA <=> Acetyl-CoA + H2O + Oxaloacetate (R00351, EC 2.3.3.1). Catalysed by citrate synthase: NEH16_07320, NEH16_07325, NEH16_13585, NEH16_20955.
Step 2: Citrate <=> cis-Aconitate. Citrate <=> cis-Aconitate + H2O (R01325, EC 4.2.1.3). Catalysed by aconitate hydratase A / 2-methylisocitrate dehydratase: acnA (NEH16_05950).
Step 3: cis-Aconitate <=> Isocitrate. Isocitrate <=> cis-Aconitate + H2O (R01900, EC 4.2.1.3). Catalysed by aconitate hydratase A / 2-methylisocitrate dehydratase: acnA.
Step 4: Isocitrate => Glyoxylate. Reaction R00479. No gene is listed for this step.
Step 5: Acetyl-CoA + Glyoxylate <=> (S)-Malate. (S)-Malate + CoA <=> Acetyl-CoA + H2O + Glyoxylate (R00472, EC 2.3.3.9). Catalysed by malate synthase: aceB (NEH16_04850).
Step 6: (S)-Malate <=> Oxaloacetate. (S)-Malate + NAD+ <=> Oxaloacetate + NADH + H+ (R00342, EC 1.1.1.37). Catalysed by malate dehydrogenase: NEH16_12065.

Further reactions:
  Acetyl-CoA => Acetoacetyl-CoA. 2 Acetyl-CoA <=> CoA + Acetoacetyl-CoA (R00238, EC 2.3.1.9). Catalysed by acetyl-CoA C-acetyltransferase: NEH16_03525, NEH16_05380, NEH16_18140, NEH16_19255.
  (2S)-Ethylmalonyl-CoA <=> (2R)-Ethylmalonyl-CoA (R09979, EC 5.1.99.1). Catalysed by methylmalonyl-CoA/ethylmalonyl-CoA epimerase: mce.
  (2R)-Ethylmalonyl-CoA <=> (2S)-Methylsuccinyl-CoA (R09292, EC 5.4.99.63). Catalysed by ethylmalonyl-CoA mutase: NEH16_04240.
  2-Phosphoglycolate => Glycolate. 2-Phosphoglycolate + H2O <=> Glycolate + Orthophosphate (R01334, EC 3.1.3.18). Catalysed by phosphoglycolate phosphatase: NEH16_14040.
  Glycolate + Oxygen <=> Glyoxylate + Hydrogen peroxide (R00475, EC 1.1.3.15). Catalysed by glycolate dehydrogenase FAD-linked subunit: NEH16_19975.
  Hydrogen peroxide => Oxygen. 2 Hydrogen peroxide <=> Oxygen + 2 H2O (R00009, EC 1.11.1.6). Catalysed by catalase: NEH16_01860, NEH16_02880, NEH16_05015, NEH16_10370.
  Glycine => L-Serine. 5,10-Methylenetetrahydrofolate + Glycine + H2O <=> Tetrahydrofolate + L-Serine (R00945, EC 2.1.2.1). Catalysed by glycine hydroxymethyltransferase: NEH16_09220, NEH16_09750.
  Glycine => Ammonia. Glycine + Tetrahydrofolate + NAD+ <=> 5,10-Methylenetetrahydrofolate + Ammonia + CO2 + NADH + H+ (R01221, EC 1.4.1.27). Catalysed by glycine cleavage system P protein (glycine dehydrogenase): gcvP (NEH16_27190); dihydrolipoyl dehydrogenase: lpdA (NEH16_23215); glycine cleavage system T protein (aminomethyltransferase): gcvT (NEH16_09210); glycine cleavage system H protein: gcvH (NEH16_09215), gcvH (NEH16_30880).
  L-Glutamate => L-threo-3-Methylaspartate. L-threo-3-Methylaspartate <=> L-Glutamate (R00262, EC 5.4.99.1). Catalysed by methylaspartate mutase sigma subunit: NEH16_06740; methylaspartate mutase epsilon subunit: NEH16_06735.
  Glyoxylate => 2-Hydroxy-3-oxopropanoate. 2 Glyoxylate <=> 2-Hydroxy-3-oxopropanoate + CO2 (R00013, EC 4.1.1.47). Catalysed by tartronate-semialdehyde synthase: gcl (NEH16_05090).
  2-Oxoglutarate + Glyoxylate => 2-Hydroxy-3-oxoadipate. 2-Hydroxy-3-oxoadipate + CO2 <=> 2-Oxoglutarate + Glyoxylate (R00474, EC 2.2.1.5). Catalysed by multifunctional 2-oxoglutarate metabolism enzyme: NEH16_09930.
  D-Ribulose 1,5-bisphosphate => D-Ribulose 1-phosphate. D-Ribulose 1,5-bisphosphate + H2O <=> D-Ribulose 1-phosphate + Orthophosphate (R13090, EC 3.1.3.109). Catalysed by ribulose-1,5-bisphosphate 5-phosphatase: NEH16_06960.
  Glycolate => Glyoxylate. Glycolate + Acceptor <=> Glyoxylate + Reduced acceptor (R00476, EC 1.1.99.14). Catalysed by glycolate dehydrogenase FAD-linked subunit: NEH16_19975.
  L-Glutamate => L-Glutamine. ATP + L-Glutamate + Ammonia <=> ADP + Orthophosphate + L-Glutamine (R00253, EC 6.3.1.2). Catalysed by glutamine synthetase: glnA (NEH16_22895), NEH16_23085, glnA (NEH16_23140), NEH16_30910.
  Hydroxypyruvate <=> 2-Hydroxy-3-oxopropanoate (R01394, EC 5.3.1.22). Catalysed by hydroxypyruvate isomerase: NEH16_05005.
  D-Glycerate <=> 2-Hydroxy-3-oxopropanoate. D-Glycerate + NAD+ <=> 2-Hydroxy-3-oxopropanoate + NADH + H+ (R01745, EC 1.1.1.60). Catalysed by 2-hydroxy-3-oxopropionate reductase: NEH16_05010.
  D-Glycerate <=> 2-Hydroxy-3-oxopropanoate. D-Glycerate + NADP+ <=> 2-Hydroxy-3-oxopropanoate + NADPH + H+ (R01747, EC 1.1.1.60). Catalysed by 2-hydroxy-3-oxopropionate reductase: NEH16_05010.
  D-Glycerate => 2-Phospho-D-glycerate. D-Glycerate + ATP <=> 2-Phospho-D-glycerate + ADP (R08572, EC 2.7.1.165). Catalysed by glycerate 2-kinase: NEH16_04340.
  Acetate => Acetyl-CoA. ATP + Acetate + CoA <=> AMP + Diphosphate + Acetyl-CoA (R00235, EC 6.2.1.1). Catalysed by acetyl-CoA synthetase: NEH16_05110, acs (NEH16_17120).
  4-Hydroxy-2-oxoglutarate <=> Pyruvate + Glyoxylate (R00470, EC 4.1.3.42). Catalysed by 2-dehydro-3-deoxyphosphogluconate aldolase / (4S)-4-hydroxy-2-oxoglutarate aldolase: eda (NEH16_22640).

Modules complete in this genome:
  Propanoyl-CoA metabolism, propanoyl-CoA => succinyl-CoA (M00741)
  Glycine cleavage system (M00621)
